Organism: Ignelater luminosus. Proteins placed by automatic annotation (unreviewed entries).

Member: aldose 1-epimerase (EC 5.1.3.3). Genes: ILUMI_01780 (A0A8K0DQ14)
  alpha-D-glucose = beta-D-glucose [RHEA:10264]
  alpha-D-galactose = beta-D-galactose [RHEA:28675]
Member: hexokinase (EC 2.7.1.1); glucokinase (EC 2.7.1.2). Genes: ILUMI_01383 (A0A8K0DKF8)
  D-glucose + ATP = D-glucose 6-phosphate + ADP + H(+) [RHEA:17825]
  a D-hexose + ATP = a D-hexose 6-phosphate + ADP + H(+) [RHEA:22740]
  D-fructose + ATP = D-fructose 6-phosphate + ADP + H(+) [RHEA:16125]
  D-mannose + ATP = D-mannose 6-phosphate + ADP + H(+) [RHEA:11028]

Pathway: hexose metabolism (carbohydrate metabolism) in Ignelater luminosus.
